# LOC100359505
Organism: Rattus norvegicus (translated from human by orthology)
Evidence: text mining, prediction, high-throughput screens or automatic expansion of pathway diagrams; not curated as such by hand
Identifier: A0A8I6A7I3

Text-mined or predicted regulation:
- Transcription factors without a cited paper, each regulates transcription of LOC100359505: A0A8I5ZMQ8, Egr1, Ets1, Foxp1, Mitf, Tfap2c [PAZAR, DoRothEA confidence D]; A6JL60 [ENCODE-proximal]; Esr1 [ENCODE-proximal, PAZAR, DoRothEA confidence D]; Myc [RegNetwork, TRED, DoRothEA confidence D]; Nr2c2 [HOCOMOCO, ReMap, DoRothEA confidence C]; Srebf1 [ReMap, DoRothEA confidence D]